Pathway: Glyoxylate and dicarboxylate metabolism - Vibrio aestuarianus 08_114_4T3
KEGG pathway vaes00630
Organism: Vibrio aestuarianus 08_114_4T3 (Prokaryotes > Bacteria > other Gammaproteobacteria > Vibrionales)
Projected from a reference pathway through KEGG orthologs, so not all of it need apply to this organism.
Only part of this genome's gene assignments is listed here.
Class: Metabolism > Carbohydrate metabolism

Reactions:
  Glycine => Ammonia. Glycine + Tetrahydrofolate + NAD+ <=> 5,10-Methylenetetrahydrofolate + Ammonia + CO2 + NADH + H+ (R01221, EC 1.4.1.27). Catalysed by glycine cleavage system T protein (aminomethyltransferase): gcvT (MCL31_18575).
  Citrate <=> cis-Aconitate. Citrate <=> cis-Aconitate + H2O (R01325, EC 4.2.1.3). Catalysed by aconitate hydratase 2 / 2-methylisocitrate dehydratase: acnB (MCL31_04195).
  cis-Aconitate <=> Isocitrate. Isocitrate <=> cis-Aconitate + H2O (R01900, EC 4.2.1.3). Catalysed by aconitate hydratase 2 / 2-methylisocitrate dehydratase: acnB.
  Isocitrate => Glyoxylate. Isocitrate <=> Succinate + Glyoxylate (R00479, EC 4.1.3.1). Catalysed by isocitrate/methylisocitrate lyase: aceA (MCL31_03485).
  Acetate => Acetyl-CoA. ATP + Acetate + CoA <=> AMP + Diphosphate + Acetyl-CoA (R00235, EC 6.2.1.1). Catalysed by acetyl-CoA synthetase: acs (MCL31_08110).
  N-Formylderivatives => Formate. 10-Formyltetrahydrofolate + H2O <=> Formate + Tetrahydrofolate (R00944, EC 3.5.1.10). Catalysed by formyltetrahydrofolate deformylase: purU (MCL31_01965).
